Pyruvate fermentation to lactate in Pleomassaria siparia CBS 279.74

Class: Fermentation. Proteins placed by automatic annotation (unreviewed entries).

Sub-pathway: (S)-lactate from pyruvate
Step 1 of 1: L-lactate dehydrogenase (EC 1.1.1.27). Genes: K504DRAFT_474350 (A0A6G1JRQ8)
  (S)-lactate + NAD(+) = pyruvate + NADH + H(+) [RHEA:23444]
